MapMan bin: RNA biosynthesis > DNA-dependent RNA polymerase complexes > RNA polymerase II complex > subunit NRPB9
Species: Arabidopsis thaliana
Database: MapMan bin assignment (MapMan store resource 532)
Identifier: 15.1.2.7
Parent bin: RNA biosynthesis > DNA-dependent RNA polymerase complexes > RNA polymerase II complex

Genes assigned to this bin (2):
- NRPB9B (RNA polymerases M/15 Kd subunit)
- NRPB9A (RNA polymerases M/15 Kd subunit)
